A KEGG organism pathway
Organism: Breoghania sp. L-A4 (Prokaryotes > Bacteria > Alphaproteobacteria > Breoghania)
Projected from a reference pathway through KEGG orthologs, so not all of it need apply to this organism.

[Reactions]
7-Methyl-3-oxo-6-octenoyl-CoA => 5-Methylhex-4-enoyl-CoA. 7-Methyl-3-oxo-6-octenoyl-CoA + CoA <=> 5-Methylhex-4-enoyl-CoA + Acetyl-CoA (R08091, EC 2.3.1.16). Catalysed by acetyl-CoA acyltransferase: D1F64_17950.
(2E)-5-Methylhexa-2,4-dienoyl-CoA => 3-Hydroxy-5-methylhex-4-enoyl-CoA. (2E)-5-Methylhexa-2,4-dienoyl-CoA + H2O <=> 3-Hydroxy-5-methylhex-4-enoyl-CoA (R08093, EC 4.2.1.17). Catalysed by enoyl-CoA hydratase: D1F64_01525; 3-hydroxyacyl-CoA dehydrogenase / enoyl-CoA hydratase / 3-hydroxybutyryl-CoA epimerase: D1F64_05870.
3-Hydroxy-5-methylhex-4-enoyl-CoA => 5-Methyl-3-oxo-4-hexenoyl-CoA. 3-Hydroxy-5-methylhex-4-enoyl-CoA + NAD+ <=> 5-Methyl-3-oxo-4-hexenoyl-CoA + NADH + H+ (R08094, EC 1.1.1.35). Catalysed by 3-hydroxyacyl-CoA dehydrogenase / enoyl-CoA hydratase / 3-hydroxybutyryl-CoA epimerase: D1F64_05870.
5-Methyl-3-oxo-4-hexenoyl-CoA => 3-Methylcrotonyl-CoA. 5-Methyl-3-oxo-4-hexenoyl-CoA + CoA <=> 3-Methylcrotonyl-CoA + Acetyl-CoA (R08095, EC 2.3.1.16). Catalysed by acetyl-CoA acyltransferase: D1F64_17950.
cis-2-Methyl-5-isopropylhexa-2,5-dienoyl-CoA => 3-Hydroxy-2,6-dimethyl-5-methylene-heptanoyl-CoA. cis-2-Methyl-5-isopropylhexa-2,5-dienoyl-CoA + H2O <=> 3-Hydroxy-2,6-dimethyl-5-methylene-heptanoyl-CoA (R06411, EC 4.2.1.17). Catalysed by enoyl-CoA hydratase: D1F64_01525; 3-hydroxyacyl-CoA dehydrogenase / enoyl-CoA hydratase / 3-hydroxybutyryl-CoA epimerase: D1F64_05870.
trans-2-Methyl-5-isopropylhexa-2,5-dienoyl-CoA => 3-Hydroxy-2,6-dimethyl-5-methylene-heptanoyl-CoA. trans-2-Methyl-5-isopropylhexa-2,5-dienoyl-CoA + H2O <=> 3-Hydroxy-2,6-dimethyl-5-methylene-heptanoyl-CoA (R06412, EC 4.2.1.17). Catalysed by enoyl-CoA hydratase: D1F64_01525; 3-hydroxyacyl-CoA dehydrogenase / enoyl-CoA hydratase / 3-hydroxybutyryl-CoA epimerase: D1F64_05870.

The pathway described above: Pinene, camphor and geraniol degradation - Breoghania sp. L-A4
KEGG pathway brn00907
Class: Metabolism > Metabolism of terpenoids and polyketides
